Coenzyme metabolism > thiamine pyrophosphate biosynthesis > thiazole biosynthesis > hydoxyethylthiazole kinase
Phyllostachys edulis, MapMan bin assignment (PLAZA 5.0)

Identifier: 7.2.2.2
Parent bin: Coenzyme metabolism > thiamine pyrophosphate biosynthesis > thiazole biosynthesis

Genes assigned to this bin (4):
- PH02Gene39816
- PH02Gene33849
- PH02Gene42301
- PH02Gene29148
